Pathway: Amino sugar and nucleotide sugar metabolism - Thioalkalivibrio sp. K90mix
KEGG pathway tkm00520
Organism: Thioalkalivibrio sp. K90mix (Prokaryotes > Bacteria > other Gammaproteobacteria > Thioalkalivibrio)
Derived from the reference map by orthology, which does not show that the pathway is active here.
Class: Metabolism > Glycan biosynthesis and metabolism

UDP-MurNAc biosynthesis, Fru-6P => UDP-MurNAc (module M00995, complete in this genome)
1) D-Fructose 6-phosphate => D-Glucosamine 6-phosphate. L-Glutamine + D-Fructose 6-phosphate <=> L-Glutamate + D-Glucosamine 6-phosphate (R00768, EC 2.6.1.16). Catalysed by glutamine---fructose-6-phosphate transaminase (isomerizing): TK90_2584.
2) D-Glucosamine 6-phosphate <=> alpha-D-Glucosamine 1-phosphate. alpha-D-Glucosamine 1-phosphate <=> D-Glucosamine 6-phosphate (R02060, EC 5.4.2.10). Catalysed by phosphoglucosamine mutase: TK90_0705.
3) alpha-D-Glucosamine 1-phosphate => N-Acetyl-alpha-D-glucosamine 1-phosphate. Acetyl-CoA + alpha-D-Glucosamine 1-phosphate <=> CoA + N-Acetyl-alpha-D-glucosamine 1-phosphate (R05332, EC 2.3.1.157). Catalysed by bifunctional UDP-N-acetylglucosamine pyrophosphorylase / glucosamine-1-phosphate N-acetyltransferase: TK90_2585.
4) N-Acetyl-alpha-D-glucosamine 1-phosphate => UDP-N-acetyl-alpha-D-glucosamine. UTP + N-Acetyl-alpha-D-glucosamine 1-phosphate <=> Diphosphate + UDP-N-acetyl-alpha-D-glucosamine (R00416, EC 2.7.7.23). Catalysed by bifunctional UDP-N-acetylglucosamine pyrophosphorylase / glucosamine-1-phosphate N-acetyltransferase: TK90_2585.
5) UDP-N-acetyl-alpha-D-glucosamine => UDP-N-acetyl-3-(1-carboxyvinyl)-D-glucosamine. Phosphoenolpyruvate + UDP-N-acetyl-alpha-D-glucosamine <=> UDP-N-acetyl-3-(1-carboxyvinyl)-D-glucosamine + Orthophosphate (R00660, EC 2.5.1.7). Catalysed by UDP-N-acetylglucosamine 1-carboxyvinyltransferase: TK90_0381.
6) UDP-N-acetyl-3-(1-carboxyvinyl)-D-glucosamine => UDP-N-acetylmuramate. UDP-N-acetylmuramate + NAD+ <=> UDP-N-acetyl-3-(1-carboxyvinyl)-D-glucosamine + NADH + H+ (R03191, EC 1.3.1.98). Catalysed by UDP-N-acetylmuramate dehydrogenase: TK90_2199. Alternatively: UDP-N-acetylmuramate + NADP+ <=> UDP-N-acetyl-3-(1-carboxyvinyl)-D-glucosamine + NADPH + H+ (R03192, EC 1.3.1.98). Catalysed by UDP-N-acetylmuramate dehydrogenase: TK90_2199.

UDP-MurNAc biosynthesis, anhMurNAc => UDP-MurNAc (module M00996, complete in this genome)
1) 1,6-Anhydro-N-acetyl-beta-muramate => N-Acetylmuramic acid 6-phosphate. ATP + 1,6-Anhydro-N-acetyl-beta-muramate + H2O <=> ADP + N-Acetylmuramic acid 6-phosphate (R12755, EC 2.7.1.170). Catalysed by anhydro-N-acetylmuramic acid kinase: TK90_0404.
2) N-Acetylmuramic acid 6-phosphate => N-Acetylmuramate. N-Acetylmuramic acid 6-phosphate + H2O <=> N-Acetylmuramate + Orthophosphate (R11785, EC 3.1.3.105). Catalysed by N-acetyl-D-muramate 6-phosphate phosphatase: TK90_1508.
3) N-Acetylmuramate => N-Acetylmuramic acid alpha-1-phosphate. N-Acetylmuramate + ATP <=> N-Acetylmuramic acid alpha-1-phosphate + ADP (R11024, EC 2.7.1.221). Catalysed by N-acetylmuramate 1-kinase: TK90_2299.
4) N-Acetylmuramic acid alpha-1-phosphate => UDP-N-acetylmuramate. N-Acetylmuramic acid alpha-1-phosphate + UTP <=> UDP-N-acetylmuramate + Diphosphate (R11025, EC 2.7.7.99). Catalysed by N-acetyl-alpha-D-muramate 1-phosphate uridylyltransferase: TK90_2300.

UDP-Glc biosynthesis, Glc => UDP-Glc (module M00549, complete in this genome)
1) alpha-D-Glucose => alpha-D-Glucose 6-phosphate. ATP + alpha-D-Glucose <=> ADP + alpha-D-Glucose 6-phosphate (R01786, EC 2.7.1.2). Catalysed by glucokinase: TK90_1981.
2) alpha-D-Glucose 6-phosphate <=> D-Glucose 1-phosphate. D-Glucose 1-phosphate <=> alpha-D-Glucose 6-phosphate (R00959, EC 5.4.2.2). Catalysed by phosphoglucomutase: TK90_0742; phosphomannomutase / phosphoglucomutase: TK90_1093.
3) D-Glucose 1-phosphate <=> UDP-glucose. UTP + D-Glucose 1-phosphate <=> Diphosphate + UDP-glucose (R00289, EC 2.7.7.9). Catalysed by UTP--glucose-1-phosphate uridylyltransferase: TK90_1219.

UDP-GlcA/GalA biosynthesis, UDP-Glc => UDP-GlcA => UDP-GalA (module M00999, complete in this genome)
1) UDP-glucose => UDP-glucuronate. UDP-glucose + H2O + 2 NAD+ <=> UDP-glucuronate + 2 NADH + 2 H+ (R00286, EC 1.1.1.22). Catalysed by UDPglucose 6-dehydrogenase: TK90_1572.
2) UDP-glucuronate <=> UDP-D-galacturonate (R01385, EC 5.1.3.6). Catalysed by UDP-glucuronate 4-epimerase: TK90_0618, TK90_1835.

GDP-Man biosynthesis, Man => GDP-Man (module M01015, partly present)
1) D-Mannose => D-Mannose 6-phosphate. Reaction R01326. No gene is listed for this step.
2) D-Mannose 6-phosphate <=> D-Mannose 1-phosphate (R01818, EC 5.4.2.8). Catalysed by phosphomannomutase / phosphoglucomutase: TK90_1093.
3) D-Mannose 1-phosphate <=> GDP-mannose. GTP + D-Mannose 1-phosphate <=> Diphosphate + GDP-mannose (R00885, EC 2.7.7.13). Catalysed by mannose-1-phosphate guanylyltransferase: TK90_1094.

Further reactions
UDP-glucose <=> UDP-alpha-D-galactose (R00291, EC 5.1.3.2). Catalysed by UDP-glucose 4-epimerase: TK90_2493, TK90_0389.
UDP-N-acetyl-alpha-D-glucosamine <=> UDP-N-acetyl-D-mannosamine (R00420, EC 5.1.3.14). Catalysed by UDP-N-acetylglucosamine 2-epimerase (non-hydrolysing): TK90_2542.
N-Acetyl-D-glucosamine => N-Acetyl-alpha-D-glucosamine 1-phosphate. N-Acetyl-D-glucosamine + ATP <=> N-Acetyl-alpha-D-glucosamine 1-phosphate + ADP (R08968, EC 2.7.1.162, 2.7.1.-). Catalysed by N-acetylmuramate 1-kinase: TK90_2299.
Chitobiose => N-Acetyl-D-glucosamine. Chitobiose + H2O <=> 2 N-Acetyl-D-glucosamine (R00022, EC 3.2.1.52). Catalysed by beta-N-acetylhexosaminidase: TK90_1243.
alpha-D-Glucose 6-phosphate <=> beta-D-Fructose 6-phosphate (R02740, EC 5.3.1.9). Catalysed by glucose-6-phosphate isomerase: TK90_2119.
alpha-D-Glucose 6-phosphate <=> D-Fructose 6-phosphate (R13199, EC 5.3.1.9). Catalysed by glucose-6-phosphate isomerase: TK90_2119.
D-Glucose 1-phosphate <=> ADP-glucose. ATP + D-Glucose 1-phosphate <=> Diphosphate + ADP-glucose (R00948, EC 2.7.7.27). Catalysed by glucose-1-phosphate adenylyltransferase: TK90_1529.
D-Mannose => D-Mannose 6-phosphate. Protein N(pi)-phospho-L-histidine + D-Mannose <=> Protein histidine + D-Mannose 6-phosphate (R02630, EC 2.7.1.191). Catalysed by mannose PTS system EIIA component: TK90_0375.
D-Fructose => D-Fructose 6-phosphate. ATP + D-Fructose <=> ADP + D-Fructose 6-phosphate (R00760, EC 2.7.1.4). Catalysed by fructokinase: TK90_0033.

Other genes on the map
TK90_2543: nucleotide sugar dehydrogenase [K02474; EC 1.1.1.136, 1.1.1.-]
TK90_1550: nucleotide sugar dehydrogenase [K02474; EC 1.1.1.136, 1.1.1.-]
TK90_0611: nucleotide sugar dehydrogenase [K02474; EC 1.1.1.136, 1.1.1.-]
TK90_0010: ferredoxin [K00523; EC 1.17.1.1]

Modules complete in this genome
UDP-Glc biosynthesis, Glc => UDP-Glc (M00549)
UDP-GlcNAc biosynthesis, prokaryotes, Fru-6P => UDP-GlcNAc (M00909)
UDP-MurNAc biosynthesis, Fru-6P => UDP-MurNAc (M00995)
UDP-GlcA/GalA biosynthesis, UDP-Glc => UDP-GlcA => UDP-GalA (M00999)
UDP-MurNAc biosynthesis, anhMurNAc => UDP-MurNAc (M00996)
